A KEGG organism pathway
Organism: Vibrio rotiferianus (Prokaryotes > Bacteria > other Gammaproteobacteria > Vibrio)
Projected from a reference pathway through KEGG orthologs, so not all of it need apply to this organism.

Reaction sequence 1:
(1) L-Aspartate => 4-Phospho-L-aspartate. ATP + L-Aspartate <=> ADP + 4-Phospho-L-aspartate (R00480, EC 2.7.2.4). Catalysed by aspartate kinase: BSZ04_09815, BSZ04_10730, BSZ04_15285; bifunctional aspartokinase / homoserine dehydrogenase 1: BSZ04_21020; bifunctional aspartokinase / homoserine dehydrogenase 2: BSZ04_09540.
(2) 4-Phospho-L-aspartate => L-Aspartate 4-semialdehyde. L-Aspartate 4-semialdehyde + Orthophosphate + NADP+ <=> 4-Phospho-L-aspartate + NADPH + H+ (R02291, EC 1.2.1.11). Catalysed by aspartate-semialdehyde dehydrogenase: BSZ04_12560, BSZ04_12835.
(3) L-Aspartate 4-semialdehyde <=> L-Homoserine. L-Homoserine + NAD+ <=> L-Aspartate 4-semialdehyde + NADH + H+ (R01773, EC 1.1.1.3). Catalysed by bifunctional aspartokinase / homoserine dehydrogenase 1: BSZ04_21020; bifunctional aspartokinase / homoserine dehydrogenase 2: BSZ04_09540. Alternatively: L-Homoserine + NADP+ <=> L-Aspartate 4-semialdehyde + NADPH + H+ (R01775, EC 1.1.1.3). Catalysed by bifunctional aspartokinase / homoserine dehydrogenase 1: BSZ04_21020; bifunctional aspartokinase / homoserine dehydrogenase 2: BSZ04_09540.
(4) L-Homoserine => O-Phospho-L-homoserine. ATP + L-Homoserine <=> ADP + O-Phospho-L-homoserine (R01771, EC 2.7.1.39). Catalysed by homoserine kinase: BSZ04_21015.
(5) O-Phospho-L-homoserine => L-Threonine. O-Phospho-L-homoserine + H2O <=> L-Threonine + Orthophosphate (R01466, EC 4.2.3.1). Catalysed by threonine synthase: BSZ04_21010.

Reaction sequence 2:
(1) L-Aspartate => 4-Phospho-L-aspartate. Reaction R00480 (BSZ04_09815, BSZ04_10730, BSZ04_15285, BSZ04_21020, BSZ04_09540), as in step 1 of reaction sequence 1.
(2) 4-Phospho-L-aspartate => L-Aspartate 4-semialdehyde. Reaction R02291 (BSZ04_12560, BSZ04_12835), as in step 2 of reaction sequence 1.
(3) L-Aspartate 4-semialdehyde => L-2,4-Diaminobutanoate. L-Glutamate + L-Aspartate 4-semialdehyde <=> 2-Oxoglutarate + L-2,4-Diaminobutanoate (R06977, EC 2.6.1.76). Catalysed by diaminobutyrate-2-oxoglutarate transaminase: BSZ04_15275, BSZ04_17210.
(4) L-2,4-Diaminobutanoate => N(gamma)-Acetyldiaminobutyrate. L-2,4-Diaminobutanoate + Acetyl-CoA <=> N(gamma)-Acetyldiaminobutyrate + CoA (R06978, EC 2.3.1.178). Catalysed by L-2,4-diaminobutyric acid acetyltransferase: BSZ04_15270.
(5) N(gamma)-Acetyldiaminobutyrate => Ectoine. N(gamma)-Acetyldiaminobutyrate <=> H2O + Ectoine (R06979, EC 4.2.1.108). Catalysed by L-ectoine synthase: BSZ04_15280.

Reaction sequence 3:
(1) 3-Phospho-D-glycerate <=> 3-Phosphonooxypyruvate. 3-Phospho-D-glycerate + NAD+ <=> 3-Phosphonooxypyruvate + NADH + H+ (R01513, EC 1.1.1.95). Catalysed by D-3-phosphoglycerate dehydrogenase / 2-oxoglutarate reductase: BSZ04_10505.
(2) 3-Phosphonooxypyruvate <=> O-Phospho-L-serine. O-Phospho-L-serine + 2-Oxoglutarate <=> 3-Phosphonooxypyruvate + L-Glutamate (R04173, EC 2.6.1.52). Catalysed by phosphoserine aminotransferase: BSZ04_14055.
(3) O-Phospho-L-serine => L-Serine. O-Phospho-L-serine + H2O <=> L-Serine + Orthophosphate (R00582, EC 3.1.3.3). Catalysed by phosphoserine phosphatase: BSZ04_11350.

Reaction sequence 4:
(1) Choline => Betaine aldehyde. Choline + Acceptor <=> Betaine aldehyde + Reduced acceptor (R01025, EC 1.1.99.1). Catalysed by choline dehydrogenase: BSZ04_01515.
(2) Betaine aldehyde => Betaine. Betaine aldehyde + NAD+ + H2O <=> Betaine + NADH + 2 H+ (R02565, EC 1.2.1.8). Catalysed by betaine-aldehyde dehydrogenase: BSZ04_01520. Alternatively: Betaine aldehyde + NADP+ + H2O <=> Betaine + NADPH + 2 H+ (R02566, EC 1.2.1.8). Catalysed by betaine-aldehyde dehydrogenase: BSZ04_01520.

Reaction sequence 5:
(1) Glycine + Lipoylprotein <=> [Protein]-S8-aminomethyldihydrolipoyllysine + CO2 (R03425, EC 1.4.4.2). Catalysed by glycine cleavage system P protein (glycine dehydrogenase): BSZ04_08810.
(2) [Protein]-S8-aminomethyldihydrolipoyllysine + Tetrahydrofolate <=> Dihydrolipoylprotein + 5,10-Methylenetetrahydrofolate + Ammonia (R04125, EC 2.1.2.10). Catalysed by glycine cleavage system T protein (aminomethyltransferase): gcvT (BSZ04_08790).
(3) Dihydrolipoylprotein => Lipoylprotein. Dihydrolipoylprotein + NAD+ <=> Lipoylprotein + NADH + H+ (R03815, EC 1.8.1.4). Catalysed by dihydrolipoyl dehydrogenase: BSZ04_10930.
(4) From the substrate of step 2: Glycine + Tetrahydrofolate => Ammonia + 5,10-Methylenetetrahydrofolate. Glycine + Tetrahydrofolate + NAD+ <=> 5,10-Methylenetetrahydrofolate + Ammonia + CO2 + NADH + H+ (R01221, EC 1.4.1.27). Catalysed by glycine cleavage system P protein (glycine dehydrogenase): BSZ04_08810; dihydrolipoyl dehydrogenase: BSZ04_10930; glycine cleavage system T protein (aminomethyltransferase): gcvT; glycine cleavage system H protein: BSZ04_08805.

Further reactions:
* Glycine <=> L-Serine. 5,10-Methylenetetrahydrofolate + Glycine + H2O <=> Tetrahydrofolate + L-Serine (R00945, EC 2.1.2.1). Catalysed by glycine hydroxymethyltransferase: glyA (BSZ04_08800), glyA (BSZ04_19945).
* L-Serine => Pyruvate. L-Serine <=> Pyruvate + Ammonia (R00220, EC 4.3.1.17, 4.3.1.19). Catalysed by L-serine dehydratase: BSZ04_02920, BSZ04_14585; threonine dehydratase: BSZ04_23450.
* L-Threonine <=> Glycine. L-Threonine <=> Glycine + Acetaldehyde (R00751, EC 4.1.2.48). Catalysed by threonine aldolase: BSZ04_07940.
* Glycine <=> L-2-Amino-3-oxobutanoic acid. Acetyl-CoA + Glycine <=> CoA + L-2-Amino-3-oxobutanoic acid (R00371, EC 2.3.1.29). Catalysed by glycine C-acetyltransferase: BSZ04_02525.
* Glycine <=> Glyoxylate. Glycine + 2-Oxoglutarate <=> Glyoxylate + L-Glutamate (R00372, EC 2.6.1.44). Catalysed by alanine-glyoxylate transaminase / serine-glyoxylate transaminase / serine-pyruvate transaminase: BSZ04_09825.
* Glycine <=> L-Allothreonine. L-Allothreonine <=> Glycine + Acetaldehyde (R06171, EC 4.1.2.48). Catalysed by threonine aldolase: BSZ04_07940.
* L-Threonine => 2-Oxobutanoate. L-Threonine <=> 2-Oxobutanoate + Ammonia (R00996, EC 4.3.1.19). Catalysed by threonine dehydratase: BSZ04_23450.
* L-Threonine => L-2-Amino-3-oxobutanoic acid. L-Threonine + NAD+ <=> L-2-Amino-3-oxobutanoic acid + NADH + H+ (R01465, EC 1.1.1.103). Catalysed by threonine 3-dehydrogenase: BSZ04_02520.
* L-Serine <=> Hydroxypyruvate. L-Serine + Pyruvate <=> Hydroxypyruvate + L-Alanine (R00585, EC 2.6.1.51). Catalysed by alanine-glyoxylate transaminase / serine-glyoxylate transaminase / serine-pyruvate transaminase: BSZ04_09825.
* L-Serine <=> Glycine. L-Serine + Glyoxylate <=> Hydroxypyruvate + Glycine (R00588, EC 2.6.1.45). Catalysed by alanine-glyoxylate transaminase / serine-glyoxylate transaminase / serine-pyruvate transaminase: BSZ04_09825.
* L-Serine <=> D-Serine (R00589, EC 5.1.1.10). Catalysed by amino-acid racemase: BSZ04_00565.
* D-Serine <=> Pyruvate. D-Serine <=> Pyruvate + Ammonia (R00221, EC 4.3.1.18). Catalysed by D-serine dehydratase: BSZ04_01270, BSZ04_14080.
* L-Serine => Phosphatidylserine. CDP-diacylglycerol + L-Serine <=> CMP + Phosphatidylserine (R01800, EC 2.7.8.8). Catalysed by CDP-diacylglycerol---serine O-phosphatidyltransferase: pssA (BSZ04_24190).
* L-Serine => L-Tryptophan. L-Serine + Indoleglycerol phosphate <=> L-Tryptophan + D-Glyceraldehyde 3-phosphate + H2O (R02722, EC 4.2.1.20). Catalysed by tryptophan synthase alpha chain: BSZ04_17335; tryptophan synthase beta chain: BSZ04_17330.
* D-Glycerate <=> Hydroxypyruvate. D-Glycerate + NAD+ <=> Hydroxypyruvate + NADH + H+ (R01388, EC 1.1.1.29). Catalysed by glycerate dehydrogenase: BSZ04_10000.
* D-Glycerate => 2-Phospho-D-glycerate. D-Glycerate + ATP <=> 2-Phospho-D-glycerate + ADP (R08572, EC 2.7.1.165). Catalysed by glycerate 2-kinase: BSZ04_04920.
* 2-Phospho-D-glycerate <=> 3-Phospho-D-glycerate (R01518, EC 5.4.2.11, 5.4.2.12). Catalysed by 2,3-bisphosphoglycerate-dependent phosphoglycerate mutase: BSZ04_04655; 2,3-bisphosphoglycerate-independent phosphoglycerate mutase: BSZ04_09180.

The pathway described above: Glycine, serine and threonine metabolism - Vibrio rotiferianus
KEGG pathway vro00260
Class: Metabolism > Amino acid metabolism

Modules complete in this genome:
* Serine biosynthesis, glycerate-3P => serine (M00020)
* Ectoine biosynthesis, aspartate => ectoine (M00033)
* Threonine biosynthesis, aspartate => homoserine => threonine (M00018)
* Betaine biosynthesis, choline => betaine (M00555)
* Glycine cleavage system (M00621)
